C5-Branched dibasic acid metabolism - Microbacterium azadirachtae
KEGG pathway maza00660
Organism: Microbacterium azadirachtae (Prokaryotes > Bacteria > Actinomycetota > Microbacterium)
Derived from the reference map by orthology, which does not show that the pathway is active here.
Class: Metabolism > Carbohydrate metabolism

Isoleucine biosynthesis, pyruvate => 2-oxobutanoate (module M00535, partly present):
Step 1: Pyruvate => (R)-2-Methylmalate. Reaction R07399. No gene is listed for this step.
Step 2: (R)-2-Methylmalate <=> 2-Methylmaleate. (R)-2-Methylmalate <=> 2-Methylmaleate + H2O (R03896, EC 4.2.1.35). Catalysed by 3-isopropylmalate/(R)-2-methylmalate dehydratase large subunit: leuC (NFX31_07650); 3-isopropylmalate/(R)-2-methylmalate dehydratase small subunit: leuD (NFX31_07655).
Step 3: 2-Methylmaleate <=> D-erythro-3-Methylmalate. 2-Methylmaleate + H2O <=> D-erythro-3-Methylmalate (R03898, EC 4.2.1.35). Catalysed by 3-isopropylmalate/(R)-2-methylmalate dehydratase large subunit: leuC; 3-isopropylmalate/(R)-2-methylmalate dehydratase small subunit: leuD.
Step 4: D-erythro-3-Methylmalate <=> 2-Oxobutanoate. 2-Oxobutanoate + CO2 + NADH + H+ <=> D-erythro-3-Methylmalate + NAD+ (R00994, EC 1.1.1.85). Catalysed by 3-isopropylmalate dehydrogenase: NFX31_09955.

Further reactions:
- Pyruvate => Parapyruvate. Parapyruvate <=> 2 Pyruvate (R00008, EC 4.1.3.17). Catalysed by 4-hydroxy-4-methyl-2-oxoglutarate aldolase: NFX31_14520.
- Pyruvate => (S)-2-Acetolactate. (S)-2-Acetolactate + CO2 <=> 2 Pyruvate (R00226, EC 2.2.1.6). Catalysed by acetolactate synthase I/II/III large subunit: NFX31_10095, NFX31_14500; acetolactate synthase I/III small subunit: ilvN (NFX31_10090).
- Itaconate <=> Itaconyl-CoA. ATP + Itaconate + CoA <=> ADP + Orthophosphate + Itaconyl-CoA (R02404, EC 6.2.1.5). Catalysed by succinyl-CoA synthetase alpha subunit: sucD (NFX31_04265); succinyl-CoA synthetase beta subunit: sucC (NFX31_04260).
